Histidine biosynthesis in Urechidicola croceus LPB0138

Genome GCF_001761325.1 (Bacteroidota); 10 of 11 orthologous groups present.

- PrsA, Phosphoribosylpyrophosphate synthetase (COG0462; EC 2.7.6.1): LPB138_RS11190 (WP_070237375.1, 313 aa), LPB138_RS11375 (WP_070237404.1, 297 aa)
- HisG, ATP phosphoribosyltransferase (COG0040; EC 2.4.2.17): LPB138_RS06970 (WP_070236572.1, 285 aa)
- HisI2, Phosphoribosyl-ATP pyrophosphohydrolase (COG0140; EC 3.6.1.31): LPB138_RS06935 (WP_070238199.1, 197 aa)
- HisI1, Phosphoribosyl-AMP cyclohydrolase (COG0139; EC 3.5.4.19): LPB138_RS06935 (WP_070238199.1, 197 aa)
- HisA, Phosphoribosylformimino-5-aminoimidazole carboxamide ribonucleotide (ProFAR) isomerase (COG0106; EC 5.3.1.16): LPB138_RS06945 (WP_070236567.1, 241 aa)
- HisF, Imidazole glycerol-phosphate, synthase subunit (COG0107; EC 4.3.2.10): LPB138_RS06940 (WP_070236566.1, 251 aa)
- HisH, Imidazole glycerol-phosphate synthase, glutamine amidotransferase subunit (COG0118; EC 4.3.2.10): LPB138_RS06950 (WP_070236568.1, 197 aa)
- HisB2, Imidazole glycerol-phosphate dehydratase (COG0131; EC 4.2.1.19): LPB138_RS06955 (WP_070236569.1, 377 aa)
- HisB1/GmhB, Histidinol phosphatase, HAD superfamily (COG0241; EC 3.1.3.15): LPB138_RS06955 (WP_070236569.1, 377 aa)
- HisD, Histidinol dehydrogenase (COG0141; EC 1.1.1.23): LPB138_RS06965 (WP_070236571.1, 427 aa)
Not found in this genome: HIS2 (COG1387)
